Organism: Oryza rufipogon. Proteins placed by automatic annotation (unreviewed entries).

Other members. Genes: ORUFI03G24010 (A0A0E0NX94), ORUFI03G39690 (A0A0E0P2T6), ORUFI04G21650 (A0A0E0PC33)

Pathway: polypeptide chain elongation (protein biosynthesis) in Oryza rufipogon.
